Organism: Rickettsia felis str. Pedreira. Proteins placed by automatic annotation (unreviewed entries).

Sub-pathway: 7,8-dihydroneopterin triphosphate from GTP
Step 1 of 1: GTP cyclohydrolase I (EC 3.5.4.16). Genes: folE (RFEPED_0220, A0A0F3MQ02)
  GTP + H2O = 7,8-dihydroneopterin 3'-triphosphate + formate + H(+) [RHEA:17473]

Pathway: 7,8-dihydroneopterin triphosphate biosynthesis (cofactor biosynthesis) in Rickettsia felis str. Pedreira.
